Degradation of flavonoids - Hymenobacter nivis
KEGG pathway hnv00946
Organism: Hymenobacter nivis (Prokaryotes > Bacteria > Bacteroidota > Hymenobacter)
Derived from the reference map by orthology, which does not show that the pathway is active here.
Only part of this genome's gene assignments is listed here.
Class: Metabolism > Biosynthesis of other secondary metabolites

[Reactions]
- Daidzin => Daidzein. Daidzin + H2O <=> Daidzein + beta-D-Glucose (R13051, EC 3.2.1.21). Catalysed by beta-glucosidase: DDQ68_06175, DDQ68_06610; beta-glucosidase: DDQ68_06885.
- Genistin => Genistein. Genistin + H2O <=> Genistein + beta-D-Glucose (R13052, EC 3.2.1.21). Catalysed by beta-glucosidase: DDQ68_06175, DDQ68_06610; beta-glucosidase: DDQ68_06885.
- Isoquercitrin => Quercetin. Isoquercitrin + H2O <=> Quercetin + beta-D-Glucose (R13065, EC 3.2.1.21). Catalysed by beta-glucosidase: DDQ68_06175, DDQ68_06610; beta-glucosidase: DDQ68_06885.
- Naringenin 7-O-beta-D-glucoside => Naringenin. Naringenin 7-O-beta-D-glucoside + H2O <=> Naringenin + beta-D-Glucose (R13081, EC 3.2.1.21). Catalysed by beta-glucosidase: DDQ68_06175, DDQ68_06610; beta-glucosidase: DDQ68_06885.
